A KEGG organism pathway
Organism: Rickettsiales endosymbiont of Stachyamoeba lipophora (Prokaryotes > Bacteria > Alphaproteobacteria > unclassified Rickettsiales)
Projected from a reference pathway through KEGG orthologs, so not all of it need apply to this organism.

## Reactions
- 3-Hydroxypimeloyl-CoA => 3-Oxopimeloyl-CoA. 3-Hydroxypimeloyl-CoA + NAD+ <=> 3-Oxopimeloyl-CoA + NADH + H+ (R05305, EC 1.1.1.35). Catalysed by 3-hydroxyacyl-CoA dehydrogenase: EF513_03385.
- Acetoacetyl-CoA => Acetyl-CoA. 2 Acetyl-CoA <=> CoA + Acetoacetyl-CoA (R00238, EC 2.3.1.9). Catalysed by acetyl-CoA C-acetyltransferase: EF513_01805.

The pathway described above: Benzoate degradation - Rickettsiales endosymbiont of Stachyamoeba lipophora
KEGG pathway ren00362
Class: Metabolism > Xenobiotics biodegradation and metabolism
